Chorismate biosynthesis in Izhakiella capsodis

Class: Metabolic intermediate biosynthesis. Proteins placed by automatic annotation (unreviewed entries).

Sub-pathway: chorismate from D-erythrose 4-phosphate and phosphoenolpyruvate
Step 1 of 7: 3-deoxy-7-phosphoheptulonate synthase (EC 2.5.1.54). Genes: SAMN05216516_10182 (A0A1I4UEM8), SAMN05216516_101468 (A0A1I4V128), SAMN05216516_11460 (A0A1I5B4Z9)
  D-erythrose 4-phosphate + phosphoenolpyruvate + H2O = 7-phospho-2-dehydro-3-deoxy-D-arabino-heptonate + phosphate [RHEA:14717]
Step 2 of 7: 3-dehydroquinate synthase (EC 4.2.3.4). Genes: aroB (SAMN05216516_107119, A0A1I4Z0G9)
  7-phospho-2-dehydro-3-deoxy-D-arabino-heptonate = 3-dehydroquinate + phosphate [RHEA:21968]
Step 3 of 7: 3-dehydroquinate dehydratase (EC 4.2.1.10). Genes: aroQ (SAMN05216516_104244, A0A1I4XN99)
  3-dehydroquinate = 3-dehydroshikimate + H2O [RHEA:21096]
Step 4 of 7: shikimate dehydrogenase (NADP(+)) (EC 1.1.1.25). Genes: aroE (SAMN05216516_11742, A0A1I5BJ07)
  shikimate + NADP(+) = 3-dehydroshikimate + NADPH + H(+) [RHEA:17737]
Step 5 of 7: shikimate kinase (EC 2.7.1.71). Genes: aroK (SAMN05216516_102312, A0A1I4W6B8), aroK (SAMN05216516_107118, A0A1I4Z0E7)
  shikimate + ATP = 3-phosphoshikimate + ADP + H(+) [RHEA:13121]
Step 6 of 7: 3-phosphoshikimate 1-carboxyvinyltransferase (EC 2.5.1.19). Genes: aroA (SAMN05216516_101206, A0A1I4UN15)
  3-phosphoshikimate + phosphoenolpyruvate = 5-O-(1-carboxyvinyl)-3-phosphoshikimate + phosphate [RHEA:21256]
Step 7 of 7: chorismate synthase (EC 4.2.3.5). Genes: aroC (SAMN05216516_10557, A0A1I4XY95)
  5-O-(1-carboxyvinyl)-3-phosphoshikimate = chorismate + phosphate [RHEA:21020]
